Organism: Gossypium darwinii. Proteins placed by automatic annotation (unreviewed entries).

Sub-pathway: UDP-alpha-D-glucuronate from UDP-alpha-D-glucose
Step 1 of 1: UDP-glucose 6-dehydrogenase (EC 1.1.1.22). Genes: ES288_D13G095700v1 (A0A5D1ZW95), ES288_D12G083800v1 (A0A5D2A7E7), ES288_D12G193700v1 (A0A5D2AA27), ES288_D12G272000v1 (A0A5D2AEF1), ES288_D11G082500v1 (A0A5D2AK28), ES288_D07G080800v1 (A0A5D2BTB7), ES288_D02G158800v1 (A0A5D2DG80), ES288_A13G093900v1 (A0A5D2DY20), ES288_A12G085300v1 (A0A5D2E729), ES288_A12G187700v1 (A0A5D2EB63), ES288_A11G083400v1 (A0A5D2EHI8), ES288_A07G080900v1 (A0A5D2FUN1), ES288_A03G128700v1 (A0A5D2H3Y8)
  UDP-alpha-D-glucose + 2 NAD(+) + H2O = UDP-alpha-D-glucuronate + 2 NADH + 3 H(+) [RHEA:23596]

Pathway: UDP-alpha-D-glucuronate biosynthesis (nucleotide-sugar biosynthesis) in Gossypium darwinii.
